Organism: Chlamydomonas reinhardtii. Proteins placed by automatic annotation (unreviewed entries).

Sub-pathway: lanosterol from farnesyl diphosphate
Step 2 of 3: squalene monooxygenase (EC 1.14.14.17). Genes: CHLRE_17g734644v5 (A0A2K3CR99)
  squalene + reduced [NADPH--hemoprotein reductase] + O2 = (S)-2,3-epoxysqualene + oxidized [NADPH--hemoprotein reductase] + H2O + H(+) [RHEA:25282]

Pathway: lanosterol biosynthesis (terpene metabolism) in Chlamydomonas reinhardtii.
